A KEGG organism pathway
Organism: Flavobacterium kingsejongi (Prokaryotes > Bacteria > Bacteroidota > Flavobacterium)
Genes are placed on KEGG's reference pathway by orthology. The organism may not use every step.

Reaction sequence 1 (genes listed for only part of it)
Step 1: Propanoyl-CoA => (S)-Methylmalonyl-CoA. Reaction R01859. No gene is listed for this step.
Step 2: (S)-Methylmalonyl-CoA <=> (R)-Methylmalonyl-CoA. (R)-Methylmalonyl-CoA <=> (S)-Methylmalonyl-CoA (R02765, EC 5.1.99.1). Catalysed by methylmalonyl-CoA/ethylmalonyl-CoA epimerase: FK004_03050.
Step 3: (R)-Methylmalonyl-CoA <=> Succinyl-CoA (R00833, EC 5.4.99.2). Catalysed by methylmalonyl-CoA mutase: FK004_09810, FK004_09815.

Further reactions
  Propanoyl-CoA <=> Propionyladenylate. Propionyladenylate + CoA <=> AMP + Propanoyl-CoA (R00926, EC 6.2.1.1, 6.2.1.17). Catalysed by acetyl-CoA synthetase: FK004_14735; propionyl-CoA synthetase: prpE (FK004_14745).
  Propionyladenylate <=> Propanoate. ATP + Propanoate <=> Diphosphate + Propionyladenylate (R01354, EC 6.2.1.1, 6.2.1.17). Catalysed by acetyl-CoA synthetase: FK004_14735; propionyl-CoA synthetase: prpE.
  Thiamin diphosphate + 2-Oxobutanoate => 2-(alpha-Hydroxypropyl)thiamine diphosphate. 2-Oxobutanoate + Thiamin diphosphate <=> 2-(alpha-Hydroxypropyl)thiamine diphosphate + CO2 (R10996, EC 1.2.4.4). Catalysed by 2-oxoisovalerate dehydrogenase E1 component: FK004_14795.
  2-(alpha-Hydroxypropyl)thiamine diphosphate + Enzyme N6-(lipoyl)lysine <=> Enzyme N6-(S-propyldihydrolipoyl)lysine + Thiamin diphosphate (R10997, EC 1.2.4.4). Catalysed by 2-oxoisovalerate dehydrogenase E1 component: FK004_14795.
  Enzyme N6-(dihydrolipoyl)lysine => Enzyme N6-(lipoyl)lysine. Enzyme N6-(dihydrolipoyl)lysine + NAD+ <=> Enzyme N6-(lipoyl)lysine + NADH + H+ (R07618, EC 1.8.1.4). Catalysed by dihydrolipoyl dehydrogenase: FK004_13025, FK004_16150.
  Acetyl-CoA => Malonyl-CoA. ATP + Acetyl-CoA + HCO3- <=> ADP + Orthophosphate + Malonyl-CoA (R00742, EC 6.4.1.2). Catalysed by acetyl-CoA carboxylase, biotin carboxylase subunit: FK004_02750; acetyl-CoA carboxylase carboxyl transferase subunit alpha: FK004_18575; acetyl-CoA carboxylase carboxyl transferase subunit beta: FK004_07765; acetyl-CoA carboxylase biotin carboxyl carrier protein: FK004_02755.
  Succinate <=> Succinyl-CoA. ATP + Succinate + CoA <=> ADP + Orthophosphate + Succinyl-CoA (R00405, EC 6.2.1.5). Catalysed by succinyl-CoA synthetase alpha subunit: FK004_13545; succinyl-CoA synthetase beta subunit: FK004_10720.
  Glycerone phosphate => Methylglyoxal. Glycerone phosphate <=> Methylglyoxal + Orthophosphate (R01016, EC 4.2.3.3). Catalysed by methylglyoxal synthase: FK004_14940.
  Methylglyoxal => Hydroxyacetone. Methylglyoxal + NADPH + H+ <=> Hydroxyacetone + NADP+ (R02528, EC 1.1.1.-). Catalysed by NADP-dependent alcohol dehydrogenase: FK004_03885.

The pathway described above: Propanoate metabolism - Flavobacterium kingsejongi
KEGG pathway fki00640
Class: Metabolism > Carbohydrate metabolism
